Pathway: Nitrogen metabolism - Flavonifractor plautii
KEGG pathway fpla00910
Organism: Flavonifractor plautii (Prokaryotes > Bacteria > Clostridia > Flavonifractor)
Projected from a reference pathway through KEGG orthologs, so not all of it need apply to this organism.
Class: Metabolism > Energy metabolism

The biological process of the nitrogen cycle is a complex interplay among different microorganisms catalyzing different reactions, where nitrogen is found in various oxidation states ranging from +5 in nitrate to -3 in ammonia. The core nitrogen cycle involves four reduction pathways and two oxidation pathways. Nitrogen fixation is the process of reducing atmospheric molecular nitrogen to ammonia, a biologically useful reduced form incorporated into amino acids and other vital compounds. The ability of fixing atmospheric nitrogen by the nitrogenase enzyme complex is present in restricted prokaryotes (diazotrophs). The other reduction pathways are assimilatory nitrate reduction and dissimilatory nitrate reduction both for conversion to ammonia, and denitrification. Denitrification is a respiration in which nitrate or nitrite is reduced as a terminal electron acceptor under low oxygen or anoxic conditions, producing gaseous nitrogen compounds (N2, NO and N2O) to the atmosphere. The two oxidation pathways are nitrification and anaerobic ammonium oxidation (anammox). Nitrification is the oxidation of ammonia (NH3) with oxygen into nitrite followed by the oxidation of nitrite into nitrate. The first step is performed by ammonia-oxidizing microorganisms (e.g., Nitrosomonas and Nitrosococcus) and the second step by nitrite-oxidizing microorganisms (e.g., Nitrobacter). Anammox is a biochemical process of oxidizing ammonium (NH4+) into dinitrogen gas (N2) using nitrite as an electron acceptor. It occurs in the anammoxosome, a membrane bound compartment inside the cytoplasm, of anammox bacteria (e.g., Planctomycetes).

Reactions:
Nitrogen => Ammonia. 16 ATP + Nitrogen + 8 Reduced ferredoxin + 8 H+ + 16 H2O <=> 16 Orthophosphate + 16 ADP + 8 Oxidized ferredoxin + 2 Ammonia + Hydrogen (R05185, EC 1.18.6.1). Catalysed by nitrogenase iron protein NifH: A4U99_06700.
Carbamoyl phosphate => Carbamate. ATP + Carbamate <=> ADP + Carbamoyl phosphate (R01395, EC 2.7.2.2). Catalysed by carbamate kinase: A4U99_14855.
Ammonia => L-Glutamine. ATP + L-Glutamate + Ammonia <=> ADP + Orthophosphate + L-Glutamine (R00253, EC 6.3.1.2). Catalysed by glutamine synthetase: A4U99_10995, A4U99_11155.
L-Glutamate <=> Ammonia. L-Glutamate + NADP+ + H2O <=> 2-Oxoglutarate + Ammonia + NADPH + H+ (R00248, EC 1.4.1.13, 1.4.1.4). Catalysed by glutamate dehydrogenase (NADP+): A4U99_05815; glutamate synthase (NADPH) large chain: A4U99_10985; glutamate synthase (NADPH) small chain: A4U99_10980, A4U99_08580.
L-Glutamine => L-Glutamate. 2 L-Glutamate + NADP+ <=> L-Glutamine + 2-Oxoglutarate + NADPH + H+ (R00114, EC 1.4.1.13). Catalysed by glutamate synthase (NADPH) large chain: A4U99_10985; glutamate synthase (NADPH) small chain: A4U99_10980, A4U99_08580.
Hydroxylamine => Ammonia. Ammonia + NAD+ + H2O <=> Hydroxylamine + NADH + H+ (R00143, EC 1.7.99.1). Catalysed by hydroxylamine reductase: A4U99_07620.
